Organism: Mus musculus (translated from human by orthology)
Modification: phosphorylation

Substrates and sites (the sources may list a subunit or partner of the modifying enzyme):
1. Apc: Ser1391 [KEA; PMID 11487578]
2. Bid: Thr58 [KEA; PMID 11583622]; Ser64 [KEA; PMID 11583622]
3. Cdk5: Ser159 [KEA; PMID 10500146]
4. Csnk1e: Thr325 [KEA; PMID 10542239]; Ser405 [KEA; PMID 10542239]; Thr407 [KEA; PMID 10542239]; Ser408 [KEA; PMID 10542239]
5. Ctnnb1: Ser45 [KEA; PMID 11818547, 11955436, 12000790, 12114015]
6. Foxo1: Ser319 [HPRD, KEA, NCI-PID, PhosphoSite, SIGNOR, phosphoELM; PMID 11980723, 11311120]; Ser322 [SIGNOR; PMID 11980723]; Ser326 [NCI-PID, SIGNOR; PMID 11980723]
7. Lrp6: Thr1479 [NCI-PID, PhosphoSite, SIGNOR; PMID 16341016, 19107203, 19309792]
8. Nfatc3: Ser207 [KEA; PMID 9630228]
9. Psen2: Ser19 [KEA; PMID 8972483]
10. Rela: Ser534 [PhosphoSite]; Ser538 [PhosphoSite]
11. Slc18a2: Ser514 [KEA; PMID 9045708]; Ser516 [KEA; PMID 9045708]
12. Tp53: Thr21 [KEA, NCI-PID; PMID 10606744, 10673501, 10747897, 10951572, 11551930, 11709713, 11883897, 10734067]
13. Ywhaq: Ser232 [KEA; PMID 16045749, 17081983, 9360956, 98030561]

Enzyme: Csnk1g1
Protein name: Casein kinase I isoform gamma-1